Organism: Yoonia rosea. Proteins placed by automatic annotation (unreviewed entries).

Sub-pathway: (S)-dihydroorotate from bicarbonate
Step 1 of 3: carbamoyl-phosphate synthase (glutamine-hydrolyzing) (EC 6.3.5.5); glutaminase (EC 3.5.1.2). Genes: carA (SAMN05421665_0231, A0A1R3WCN5)
  hydrogencarbonate + L-glutamine + 2 ATP + H2O = carbamoyl phosphate + L-glutamate + 2 ADP + phosphate + 2 H(+) [RHEA:18633]
  L-glutamine + H2O = L-glutamate + NH4(+) [RHEA:15889]
Step 1 of 3: carbamoyl-phosphate synthase (glutamine-hydrolyzing) (EC 6.3.5.5); carbamoyl-phosphate synthase (ammonia) (EC 6.3.4.16). Genes: carB (SAMN05421665_3499, A0A1R3XL83)
  hydrogencarbonate + L-glutamine + 2 ATP + H2O = carbamoyl phosphate + L-glutamate + 2 ADP + phosphate + 2 H(+) [RHEA:18633]
  hydrogencarbonate + NH4(+) + 2 ATP = carbamoyl phosphate + 2 ADP + phosphate + 2 H(+) [RHEA:18029]
Step 2 of 3: aspartate carbamoyltransferase (EC 2.1.3.2). Genes: pyrB (SAMN05421665_2120, A0A1R3X831)
  carbamoyl phosphate + L-aspartate = N-carbamoyl-L-aspartate + phosphate + H(+) [RHEA:20013]
Step 3 of 3: dihydroorotase (EC 3.5.2.3). Genes: pyrC (SAMN05421665_0383, A0A1R3WGX8)
  (S)-dihydroorotate + H2O = N-carbamoyl-L-aspartate + H(+) [RHEA:24296]

Sub-pathway: orotate from (S)-dihydroorotate (quinone route)
Step 1 of 1: dihydroorotate dehydrogenase (quinone) (EC 1.3.5.2). Genes: SAMN05421665_0131 (A0A1R3WAD9)
  (S)-dihydroorotate + a quinone = orotate + a quinol [RHEA:30187]

Sub-pathway: UMP from orotate
Step 1 of 2: orotate phosphoribosyltransferase (EC 2.4.2.10). Genes: pyrE (SAMN05421665_0382, A0A1R3WEI3)
  orotidine 5'-phosphate + diphosphate = orotate + 5-phospho-alpha-D-ribose 1-diphosphate [RHEA:10380]
Step 2 of 2: orotidine-5'-phosphate decarboxylase (EC 4.1.1.23). Genes: pyrF (SAMN05421665_2946, A0A1R3XDW8)
  orotidine 5'-phosphate + H(+) = UMP + CO2 [RHEA:11596]

Pathway: UMP biosynthesis via de novo pathway (pyrimidine metabolism) in Yoonia rosea.
